Organism: Polymorphum gilvum SL003B-26A1. Proteins placed by automatic annotation (unreviewed entries).

Sub-pathway: D-glyceraldehyde 3-phosphate and glycerone phosphate from D-glucose
Step 2 of 4: glucose-6-phosphate isomerase (EC 5.3.1.9). Genes: pgi (SL003B_1438, F2J359)
  alpha-D-glucose 6-phosphate = beta-D-fructose 6-phosphate [RHEA:11816]
Step 4 of 4: fructose-bisphosphate aldolase (EC 4.1.2.13). Genes: SL003B_0904 (F2IX42), SL003B_0989 (F2IXT7)
  beta-D-fructose 1,6-bisphosphate = D-glyceraldehyde 3-phosphate + dihydroxyacetone phosphate [RHEA:14729]

Sub-pathway: D-glyceraldehyde 3-phosphate from glycerone phosphate
Step 1 of 1: triose-phosphate isomerase (EC 5.3.1.1). Genes: tpiA (SL003B_2186, F2IYZ6)
  D-glyceraldehyde 3-phosphate = dihydroxyacetone phosphate [RHEA:18585]

Sub-pathway: pyruvate from D-glyceraldehyde 3-phosphate
Step 2 of 5: phosphoglycerate kinase (EC 2.7.2.3). Genes: pgk (SL003B_0905, F2IX43)
  (2R)-3-phosphoglycerate + ATP = (2R)-3-phospho-glyceroyl phosphate + ADP [RHEA:14801]
Step 3 of 5: phosphoglycerate mutase (2,3-diphosphoglycerate-dependent) (EC 5.4.2.11); phosphoglycerate mutase (2,3-diphosphoglycerate-independent) (EC 5.4.2.12). Genes: gpmA (SL003B_4296, F2IVJ5)
  (2R)-2-phosphoglycerate = (2R)-3-phosphoglycerate [RHEA:15901]
Step 4 of 5: phosphopyruvate hydratase (EC 4.2.1.11). Genes: eno (SL003B_2232, F2IZT1)
  (2R)-2-phosphoglycerate = phosphoenolpyruvate + H2O [RHEA:10164]
Step 5 of 5: pyruvate kinase (EC 2.7.1.40). Genes: pyk (SL003B_0863, F2IWJ4)
  pyruvate + ATP = phosphoenolpyruvate + ADP + H(+) [RHEA:18157]

Pathway: glycolysis (carbohydrate degradation) in Polymorphum gilvum SL003B-26A1.
